Organism: Arabidopsis thaliana
Source: MapMan bin assignment (PLAZA 5.0)

Genes assigned to this bin (1):
- AT2G04700 (ferredoxin thioredoxin reductase catalytic beta chain family protein)

MapMan bin: Redox homeostasis > thiol-based redox regulation > thioredoxin reductase activities > ferredoxin-dependent thioredoxin reductase (FTR) complex > subunit beta
Identifier: 10.4.1.2.2
Parent bin: Redox homeostasis > thiol-based redox regulation > thioredoxin reductase activities > ferredoxin-dependent thioredoxin reductase (FTR) complex
